L-histidine biosynthesis in Thiocapsa marina 5811

Class: Amino-acid biosynthesis. Proteins placed by automatic annotation (unreviewed entries).

Sub-pathway: L-histidine from 5-phospho-alpha-D-ribose 1-diphosphate
Step 1 of 9: ATP phosphoribosyltransferase (EC 2.4.2.17). Genes: hisG (ThimaDRAFT_1382, F9U8Y0)
  1-(5-phospho-beta-D-ribosyl)-ATP + diphosphate = 5-phospho-alpha-D-ribose 1-diphosphate + ATP [RHEA:18473]
Step 2 of 9: phosphoribosyl-ATP diphosphatase (EC 3.6.1.31). Genes: hisE (ThimaDRAFT_3085, F9UDY3)
  1-(5-phospho-beta-D-ribosyl)-ATP + H2O = 1-(5-phospho-beta-D-ribosyl)-5'-AMP + diphosphate + H(+) [RHEA:22828]
Step 3 of 9: phosphoribosyl-AMP cyclohydrolase (EC 3.5.4.19); phosphoribosyl-ATP diphosphatase (EC 3.6.1.31). Genes: hisI (ThimaDRAFT_3086, F9UDY4)
  1-(5-phospho-beta-D-ribosyl)-5'-AMP + H2O = 1-(5-phospho-beta-D-ribosyl)-5-[(5-phospho-beta-D-ribosylamino)methylideneamino]imidazole-4-carboxamide [RHEA:20049]
  1-(5-phospho-beta-D-ribosyl)-ATP + H2O = 1-(5-phospho-beta-D-ribosyl)-5'-AMP + diphosphate + H(+) [RHEA:22828]
Step 4 of 9: 1-(5-phosphoribosyl)-5-[(5-phosphoribosylamino)methylideneamino]imidazole-4-carboxamide isomerase (EC 5.3.1.16). Genes: hisA (ThimaDRAFT_3087, F9UDY5)
  1-(5-phospho-beta-D-ribosyl)-5-[(5-phospho-beta-D-ribosylamino)methylideneamino]imidazole-4-carboxamide = 5-[(5-phospho-1-deoxy-D-ribulos-1-ylimino)methylamino]-1-(5-phospho-beta-D-ribosyl)imidazole-4-carboxamide [RHEA:15469]
Step 5 of 9: imidazole glycerol-phosphate synthase (EC 4.3.2.10); glutaminase (EC 3.5.1.2). Genes: hisH (ThimaDRAFT_3825, F9UFX2)
  5-[(5-phospho-1-deoxy-D-ribulos-1-ylimino)methylamino]-1-(5-phospho-beta-D-ribosyl)imidazole-4-carboxamide + L-glutamine = D-erythro-1-(imidazol-4-yl)glycerol 3-phosphate + 5-amino-1-(5-phospho-beta-D-ribosyl)imidazole-4-carboxamide + L-glutamate + H(+) [RHEA:24793]
  L-glutamine + H2O = L-glutamate + NH4(+) [RHEA:15889]
Step 6 of 9: imidazoleglycerol-phosphate dehydratase (EC 4.2.1.19). Genes: hisB (ThimaDRAFT_3088, F9UDY6)
  D-erythro-1-(imidazol-4-yl)glycerol 3-phosphate = 3-(imidazol-4-yl)-2-oxopropyl phosphate + H2O [RHEA:11040]
Step 7 of 9: histidinol-phosphate transaminase (EC 2.6.1.9). Genes: hisC (ThimaDRAFT_0247, F9U5P6), hisC (ThimaDRAFT_1380, F9U8X8)
  L-histidinol phosphate + 2-oxoglutarate = 3-(imidazol-4-yl)-2-oxopropyl phosphate + L-glutamate [RHEA:23744]
Step 9 of 9: histidinol dehydrogenase (EC 1.1.1.23). Genes: hisD (ThimaDRAFT_1381, F9U8X9)
  L-histidinol + 2 NAD(+) + H2O = L-histidine + 2 NADH + 3 H(+) [RHEA:20641]

Not placed at a step:
Other members. Genes: hisZ (ThimaDRAFT_3785, F9UFT2)
